Organism: Bradyrhizobium daqingense. Proteins placed by automatic annotation (unreviewed entries).

Sub-pathway: pyridoxal 5'-phosphate from pyridoxine 5'-phosphate
Step 1 of 1: pyridoxal 5'-phosphate synthase (EC 1.4.3.5). Genes: pdxH (IQ17_07528, A0A562K470)
  pyridoxine 5'-phosphate + O2 = pyridoxal 5'-phosphate + H2O2 [RHEA:15149]
  pyridoxamine 5'-phosphate + O2 + H2O = pyridoxal 5'-phosphate + H2O2 + NH4(+) [RHEA:15817]

Pathway: pyridoxal 5'-phosphate salvage (cofactor metabolism) in Bradyrhizobium daqingense.
